Pathway: Peroxisome - Bacillus kandeliae
KEGG pathway bkn04146
Organism: Bacillus kandeliae (Prokaryotes > Bacteria > Bacilli > Bacillus)
Projected from a reference pathway through KEGG orthologs, so not all of it need apply to this organism.
Only part of this genome's gene assignments is listed here.
Class: Cellular Processes > Transport and catabolism

Genes
  icd (WDJ61_13580): isocitrate dehydrogenase [K00031; EC 1.1.1.42]
  WDJ61_08025: alanine--glyoxylate aminotransferase family protein [K00830; EC 2.6.1.44, 2.6.1.45, 2.6.1.51]
